A KEGG organism pathway
Organism: Weissella paramesenteroides (Prokaryotes > Bacteria > Bacilli > Weissella)
Genes are placed on KEGG's reference pathway by orthology. The organism may not use every step.

Reactions:
L-Glutamate => L-Glutamyl 5-phosphate. ATP + L-Glutamate <=> ADP + L-Glutamyl 5-phosphate (R00239, EC 2.7.2.11). Catalysed by glutamate 5-kinase: proB (CO680_08760).
L-Glutamyl 5-phosphate => L-Glutamate 5-semialdehyde. L-Glutamate 5-semialdehyde + Orthophosphate + NADP+ <=> L-Glutamyl 5-phosphate + NADPH + H+ (R03313, EC 1.2.1.41). Catalysed by glutamate-5-semialdehyde dehydrogenase: CO680_08765.

This pathway is Carbapenem biosynthesis - Weissella paramesenteroides.
KEGG pathway wpa00332
Class: Metabolism > Biosynthesis of other secondary metabolites

Carbapenems are broad-spectrum beta-lactam antibiotics, which are often considered as the antibiotics of last resort. A naturally occurring carbapenem, thienamycin, was first discovered in Streptomyces cattleya. This diagram shows how a simple carbapenem, carbapenem-3-carboxylate, is synthesized from malonyl-CoA and pyrroline-5-carboxylate. For structurally complex carbapenems, such as thienamycin, olivanic acid, epi-thienamycin and carbapenems of the OA-6129 group, uncertainty remains about the mechanism and timing for the inversion of the C-5 carbapenam bridgehead, the desaturation of the C-2/C-3 bond and the attachment of the C-2 and C-6 side chains.
